Malonyl-CoA biosynthesis in Pseudozyma flocculosa

Class: Lipid metabolism. Proteins placed by automatic annotation (unreviewed entries).

Sub-pathway: malonyl-CoA from acetyl-CoA
Step 1 of 1: biotin carboxylase (EC 6.3.4.14); acetyl-CoA carboxylase (EC 6.4.1.2). Genes: PSFLO_01736 (A0A5C3EWV7)
  N(6)-biotinyl-L-lysyl-[protein] + hydrogencarbonate + ATP = N(6)-carboxybiotinyl-L-lysyl-[protein] + ADP + phosphate + H(+) [RHEA:13501]
  hydrogencarbonate + acetyl-CoA + ATP = malonyl-CoA + ADP + phosphate + H(+) [RHEA:11308]
